Pathway: C5-Branched dibasic acid metabolism - Pseudomonas germanica
KEGG pathway pgf00660
Organism: Pseudomonas germanica (Prokaryotes > Bacteria > other Gammaproteobacteria > Pseudomonas)
Derived from the reference map by orthology, which does not show that the pathway is active here.
Only part of this genome's gene assignments is listed here.
Class: Metabolism > Carbohydrate metabolism

## Isoleucine biosynthesis, pyruvate => 2-oxobutanoate (module M00535, partly present)
(1) Pyruvate => (R)-2-Methylmalate. Reaction R07399.
(2) (R)-2-Methylmalate <=> 2-Methylmaleate. (R)-2-Methylmalate <=> 2-Methylmaleate + H2O (R03896, EC 4.2.1.35). Catalysed by 3-isopropylmalate/(R)-2-methylmalate dehydratase large subunit: leuC (J0G10_10950), leuC (J0G10_21075); 3-isopropylmalate/(R)-2-methylmalate dehydratase small subunit: leuD (J0G10_10955), leuD (J0G10_21070).
(3) 2-Methylmaleate <=> D-erythro-3-Methylmalate. 2-Methylmaleate + H2O <=> D-erythro-3-Methylmalate (R03898, EC 4.2.1.35). Catalysed by 3-isopropylmalate/(R)-2-methylmalate dehydratase large subunit: leuC; 3-isopropylmalate/(R)-2-methylmalate dehydratase small subunit: leuD.
(4) D-erythro-3-Methylmalate <=> 2-Oxobutanoate. 2-Oxobutanoate + CO2 + NADH + H+ <=> D-erythro-3-Methylmalate + NAD+ (R00994, EC 1.1.1.85). Catalysed by 3-isopropylmalate dehydrogenase: leuB (J0G10_10965).

## Further reactions
  Pyruvate => (S)-2-Acetolactate. (S)-2-Acetolactate + CO2 <=> 2 Pyruvate (R00226, EC 2.2.1.6). Catalysed by acetolactate synthase I/III small subunit: ilvN (J0G10_26235).
  Itaconate <=> Itaconyl-CoA. ATP + Itaconate + CoA <=> ADP + Orthophosphate + Itaconyl-CoA (R02404, EC 6.2.1.5). Catalysed by succinyl-CoA synthetase alpha subunit: sucD (J0G10_09430); succinyl-CoA synthetase beta subunit: sucC (J0G10_09425).
